UDP-alpha-D-glucuronate biosynthesis in Loktanella fryxellensis

Class: Nucleotide-sugar biosynthesis. Proteins placed by automatic annotation (unreviewed entries).

Sub-pathway: UDP-alpha-D-glucuronate from UDP-alpha-D-glucose
Step 1 of 1: UDP-glucose 6-dehydrogenase (EC 1.1.1.22). Genes: SAMN04488003_11841 (A0A1H8GXJ7)
  UDP-alpha-D-glucose + 2 NAD(+) + H2O = UDP-alpha-D-glucuronate + 2 NADH + 3 H(+) [RHEA:23596]
